Tetrahydrofolate biosynthesis I

Organism: Salvia hispanica
Source: Plant Reactome R-SHI-1119265; GO: tetrahydrofolate biosynthetic process (GO:0046654)

Inferred computationally, by protein orthology, from the curated rice pathway; names of forms and residue numbers follow that pathway's proteins.

Part of: Cofactor biosyntheses

Steps, following the curated links (steps without a link are placed after those that make their inputs):

(1) dihydroneopterin aldolase
Reaction: dihydroneopterin → glycolaldehyde + 6-hydroxymethyl-dihydropterin
Takes place in: cytosol
Enzyme or catalyst: g34946, dihydroneopterin aldolase activity (EC 4.1.2.25)
Where:
  dihydroneopterin = 7,8-dihydroneopterin
Next: step 2

(2) 2-amino-4-hydroxy-6-hydroxymethyldihydropteridine pyrophosphokinase
Reaction: 6-hydroxymethyl-dihydropterin + ATP → 2-amino-4-hydroxy-6-hydroxymethyl-7,8-dihydropteridine diphosphate + AMP
Takes place in: cytosol
Enzyme or catalyst: g38842, 2-amino-4-hydroxy-6-hydroxymethyldihydropteridine diphosphokinase activity (EC 2.7.6.3)
Where:
  2-amino-4-hydroxy-6-hydroxymethyl-7,8-dihydropteridine diphosphate = (2-amino-4-hydroxy-7,8-dihydropteridin-6-yl)methyl trihydrogen diphosphate
Next: step 3

(3) Dihydropteroate synthase
Reaction: ABENZ + 2-amino-4-hydroxy-6-hydroxymethyl-7,8-dihydropteridine diphosphate → 7,8-dihydropteroate + PPi
Takes place in: cytosol
Enzyme or catalyst: dihydropteroate synthase, dihydropteroate synthase activity (EC 2.5.1.15)
Where:
  ABENZ = 4-aminobenzoic acid
  7,8-dihydropteroate = 7,8-dihydropteroic acid
  dihydropteroate synthase = any of g38842, Homologues of vacuolar protein-sorting protein bro1 (LOC_OS10G35250.1)
  Homologues of vacuolar protein-sorting protein bro1 (LOC_OS10G35250.1) = any of g17248, g37368

(4) phosphoribosylglycinamide formyltransferase
Reaction: 10-formyl-THF + PRGA → N-Formyl-GAR + THF
Takes place in: cytosol
Enzyme or catalyst: g15172, phosphoribosylglycinamide formyltransferase activity (EC 2.1.2.2)
Where:
  10-formyl-THF = 10-formyltetrahydrofolate(2-)
  PRGA = N(1)-(5-phospho-beta-D-ribosyl)glycinamide(1-)
  N-Formyl-GAR = N(2)-formyl-N(1)-(5-phospho-beta-D-ribosyl)glycinamide(2-)
  THF = (6S)-5,6,7,8-tetrahydrofolate(2-)

Participating genes (5): g15172, g17248, g34946, g37368, g38842